A KEGG organism pathway
Organism: Populus alba (white poplar) (Eukaryotes > Plants > Eudicots > Willow family)
Derived from the reference map by orthology, which does not show that the pathway is active here.

[Genes]
- 118053166: ABC transporter A family member 1 isoform X1 [K05643]
- 118056402: ABC transporter B family member 28 [K05657]
- 118028346: ABC transporter B family member 2-like [K05658; EC 7.6.2.2]
- 118029169: ABC transporter B family member 19 [K05658; EC 7.6.2.2]
- 118033594: putative multidrug resistance protein isoform X1 [K05658; EC 7.6.2.2]
- 118035949: ABC transporter B family member 1-like [K05658; EC 7.6.2.2]
- 118039240: ABC transporter B family member 10-like isoform X1 [K05658; EC 7.6.2.2]
- 118039242: ABC transporter B family member 2-like [K05658; EC 7.6.2.2]
- 118041120: ABC transporter B family member 11-like [K05658; EC 7.6.2.2]
- 118041121: ABC transporter B family member 11-like [K05658; EC 7.6.2.2]
- 118041122: ABC transporter B family member 11-like [K05658; EC 7.6.2.2]
- 118041123: ABC transporter B family member 11-like [K05658; EC 7.6.2.2]
- 118044491: ABC transporter B family member 11-like [K05658; EC 7.6.2.2]
- 118044492: ABC transporter B family member 11-like [K05658; EC 7.6.2.2]
- 118048331: ABC transporter B family member 1 [K05658; EC 7.6.2.2]
- 118049516: ABC transporter B family member 15-like [K05658; EC 7.6.2.2]
- 118051609: putative ABC transporter B family member 8 [K05658; EC 7.6.2.2]
- 118052197: ABC transporter B family member 20-like [K05658; EC 7.6.2.2]
- 118052680: ABC transporter B family member 13-like [K05658; EC 7.6.2.2]
- 118057342: ABC transporter B family member 4-like isoform X1 [K05658; EC 7.6.2.2]
- 118057967: ABC transporter B family member 9 [K05658; EC 7.6.2.2]
- 118058266: ABC transporter B family member 15-like [K05658; EC 7.6.2.2]
- 118060232: ABC transporter B family member 20 [K05658; EC 7.6.2.2]
- 118044240: ABC transporter B family member 25, mitochondrial-like isoform X1 [K05662]
- 118054053: ABC transporter B family member 25, mitochondrial isoform X1 [K05662]
- 118033821: ABC transporter C family member 10-like [K05666]
- 118044391: ABC transporter C family member 10-like [K05666]
- 118056782: LOW QUALITY PROTEIN: ABC transporter C family member 3-like [K05666]
- 118056902: ABC transporter C family member 3-like [K05666]
- 118056903: ABC transporter C family member 3-like [K05666]
- 118056904: ABC transporter C family member 3-like [K05666]
- 118057304: ABC transporter C family member 10-like isoform X1 [K05666]
- 118057305: ABC transporter C family member 10-like [K05666]
- 118054662: ABC transporter C family member 13 isoform X1 [K05674]
- 118027624: ABC transporter G family member 23 [K05681]
- 118030489: ABC transporter G family member 5-like [K05681]
- 118030589: ABC transporter G family member 20 [K05681]
- 118031049: ABC transporter G family member 14-like [K05681]
- 118031328: ABC transporter G family member 11-like [K05681]
- 118032929: ABC transporter G family member 15-like [K05681]
- 118035150: ABC transporter G family member 15-like [K05681]
- 118035152: ABC transporter G family member 15-like [K05681]
- 118035538: ABC transporter G family member 25-like [K05681]
- 118037406: ABC transporter G family member 9-like [K05681]
- 118038225: ABC transporter G family member 10-like [K05681]
- 118038406: ABC transporter G family member 10-like [K05681]
- 118040290: ABC transporter G family member 5-like [K05681]
- 118041690: ABC transporter G family member 20-like [K05681]
- 118043672: ABC transporter G family member 10-like [K05681]
- 118043817: ABC transporter G family member 22-like isoform X1 [K05681]
- 118046358: ABC transporter G family member 7 [K05681]
- 118047451: ABC transporter G family member 21 [K05681]
- 118047560: ABC transporter G family member 9-like [K05681]
- 118048489: ABC transporter G family member 11-like [K05681]
- 118048733: ABC transporter G family member 11-like [K05681]
- 118048757: ABC transporter G family member 11-like [K05681]
- 118049761: ABC transporter G family member 22-like [K05681]
- 118049863: ABC transporter G family member 11 [K05681]
- 118050082: ABC transporter G family member 14 [K05681]
- 118052213: ABC transporter G family member 6-like [K05681]
- 118055364: LOW QUALITY PROTEIN: ABC transporter G family member 1-like [K05681]
- 118055370: ABC transporter G family member 11-like [K05681]
- 118056497: ABC transporter G family member 25-like [K05681]
- 118056860: ABC transporter G family member 26 [K05681]
- 118057246: ABC transporter G family member 4-like [K05681]
- 118057739: ABC transporter G family member 20-like [K05681]
- 118059903: ABC transporter G family member 6-like [K05681]
- 118032989: ABC transporter G family member 31 [K08711]
- 118033986: LOW QUALITY PROTEIN: pleiotropic drug resistance protein 1-like [K08711]
- 118034914: pleiotropic drug resistance protein 1-like [K08711]
- 118036259: LOW QUALITY PROTEIN: pleiotropic drug resistance protein 3-like [K08711]
- 118037953: ABC transporter G family member 29-like [K08711]
- 118043263: LOW QUALITY PROTEIN: pleiotropic drug resistance protein 3-like [K08711]
- 118043265: pleiotropic drug resistance protein 3-like [K08711]
- 118043266: pleiotropic drug resistance protein 3-like [K08711]
- 118043982: pleiotropic drug resistance protein 3-like isoform X1 [K08711]
- 118044504: LOW QUALITY PROTEIN: pleiotropic drug resistance protein 3-like [K08711]
- 118045497: pleiotropic drug resistance protein 2 [K08711]
- 118048218: pleiotropic drug resistance protein 2-like [K08711]
- 118050327: pleiotropic drug resistance protein 1-like [K08711]
- 118051090: pleiotropic drug resistance protein 1-like [K08711]
- 118051313: ABC transporter G family member 29-like [K08711]
- 118054122: ABC transporter G family member 32 [K08711]
- 118054631: pleiotropic drug resistance protein 1-like [K08711]
- 118054633: pleiotropic drug resistance protein 1-like [K08711]
- 118054665: pleiotropic drug resistance protein 1-like [K08711]
- 118061814: pleiotropic drug resistance protein 1-like isoform X1 [K08711]
- 118061825: pleiotropic drug resistance protein 1-like [K08711]
- 118062406: pleiotropic drug resistance protein 3-like [K08711]
- 118062648: ABC transporter G family member 35-like [K08711]
- 118031634: ABC transporter D family member 1-like [K25819; EC 7.6.2.4]
- 118043568: ABC transporter D family member 1-like [K25819; EC 7.6.2.4]

The pathway described above: ABC transporters - Populus alba (white poplar)
KEGG pathway palz02010
Class: Environmental Information Processing > Membrane transport
